# ORGLA07G0124200 targets

Organism: Oryza glaberrima
Source: PlantRegMap

Genes with the motif in their promoter (1433):
EPlOGLG00000000036, EPlOGLG00000000058, EPlOGLG00000000105, EPlOGLG00000000131, EPlOGLG00000000152, EPlOGLG00000000171, EPlOGLG00000000268, EPlOGLG00000000746, EPlOGLG00000000789, EPlOGLG00000000801, EPlOGLG00000000843, EPlOGLG00000001026, EPlOGLG00000001033, EPlOGLG00000001097, EPlOGLG00000001178, EPlOGLG00000001191, EPlOGLG00000001255, EPlOGLG00000001338, EPlOGLG00000001381, EPlOGLG00000001536, EPlOGLG00000001542, EPlOGLG00000001571, EPlOGLG00000001583, EPlOGLG00000001621, EPlOGLG00000001694,
EPlOGLG00000001806, EPlOGLG00000001834, EPlOGLG00000001905, EPlOGLG00000001913, EPlOGLG00000001952, EPlOGLG00000001977, EPlOGLG00000001989, EPlOGLG00000002020, EPlOGLG00000002083, EPlOGLG00000002113, EPlOGLG00000002116, EPlOGLG00000002119, EPlOGLG00000002195, EPlOGLG00000002207, EPlOGLG00000002339, EPlOGLG00000002439, EPlOGLG00000002496, EPlOGLG00000002555, EPlOGLG00000002573, EPlOGLG00000002672, EPlOGLG00000002712, EPlOGLG00000002745, EPlOGLG00000002818, EPlOGLG00000002896, EPlOGLG00000002984,
EPlOGLG00000003082, EPlOGLG00000003104, EPlOGLG00000003136, EPlOGLG00000003295, EPlOGLG00000003509, EPlOGLG00000003588, EPlOGLG00000003713, EPlOGLG00000003733, EPlOGLG00000003798, EPlOGLG00000003856, EPlOGLG00000003952, EPlOGLG00000003992, EPlOGLG00000004047, EPlOGLG00000004182, EPlOGLG00000004258, EPlOGLG00000004294, EPlOGLG00000004377, EPlOGLG00000004465, EPlOGLG00000004618, EPlOGLG00000004633, EPlOGLG00000004725, EPlOGLG00000004791, EPlOGLG00000004931, EPlOGLG00000005029, EPlOGLG00000005095,
EPlOGLG00000005161, EPlOGLG00000005334, EPlOGLG00000005350, EPlOGLG00000005358, EPlOGLG00000005389, EPlOGLG00000005403, EPlOGLG00000005533, EPlOGLG00000005634, EPlOGLG00000005849, EPlOGLG00000005885, EPlOGLG00000005926, EPlOGLG00000005942, EPlOGLG00000005955, EPlOGLG00000005956, EPlOGLG00000006034, EPlOGLG00000006036, EPlOGLG00000006068, EPlOGLG00000006144, EPlOGLG00000006329, EPlOGLG00000006434, EPlOGLG00000006520, EPlOGLG00000006535, EPlOGLG00000006666, EPlOGLG00000006873, EPlOGLG00000006881,
EPlOGLG00000006954, EPlOGLG00000006994, EPlOGLG00000007049, EPlOGLG00000007253, EPlOGLG00000007295, EPlOGLG00000007487, EPlOGLG00000007608, EPlOGLG00000007715, EPlOGLG00000007728, EPlOGLG00000007965, EPlOGLG00000008077, EPlOGLG00000008114, EPlOGLG00000008145, EPlOGLG00000008154, EPlOGLG00000008172, EPlOGLG00000008257, EPlOGLG00000008342, EPlOGLG00000008344, EPlOGLG00000008623, EPlOGLG00000008637, EPlOGLG00000008679, EPlOGLG00000008784, EPlOGLG00000008871, EPlOGLG00000009034, EPlOGLG00000009067,
EPlOGLG00000009165, EPlOGLG00000009222, EPlOGLG00000009367, EPlOGLG00000009406, EPlOGLG00000009501, EPlOGLG00000009502, EPlOGLG00000009668, EPlOGLG00000009703, EPlOGLG00000009790, EPlOGLG00000009898, EPlOGLG00000010355, EPlOGLG00000010357, EPlOGLG00000010568, EPlOGLG00000010579, EPlOGLG00000010594, EPlOGLG00000010750, EPlOGLG00000010815, EPlOGLG00000010817, EPlOGLG00000010826, EPlOGLG00000010843, EPlOGLG00000010861, EPlOGLG00000011004, EPlOGLG00000011061, EPlOGLG00000011258, EPlOGLG00000011331,
EPlOGLG00000011375, EPlOGLG00000011403, EPlOGLG00000011558, EPlOGLG00000011627, EPlOGLG00000011631, EPlOGLG00000011634, EPlOGLG00000011677, EPlOGLG00000011720, EPlOGLG00000011830, EPlOGLG00000011884, EPlOGLG00000011907, EPlOGLG00000011928, EPlOGLG00000012123, EPlOGLG00000012235, EPlOGLG00000012407, EPlOGLG00000012477, EPlOGLG00000012619, EPlOGLG00000012746, EPlOGLG00000013036, EPlOGLG00000013074, EPlOGLG00000013102, EPlOGLG00000013183, EPlOGLG00000013185, EPlOGLG00000013242, EPlOGLG00000013283,
EPlOGLG00000013308, EPlOGLG00000013349, EPlOGLG00000013388, EPlOGLG00000013415, EPlOGLG00000013435, EPlOGLG00000013504, EPlOGLG00000013538, EPlOGLG00000013551, EPlOGLG00000013580, EPlOGLG00000013641, EPlOGLG00000013742, EPlOGLG00000013762, EPlOGLG00000013773, EPlOGLG00000013790, EPlOGLG00000013859, EPlOGLG00000013861, EPlOGLG00000013865, EPlOGLG00000013891, EPlOGLG00000013958, EPlOGLG00000014093, EPlOGLG00000014102, EPlOGLG00000014133, EPlOGLG00000014290, EPlOGLG00000014372, EPlOGLG00000014487,
EPlOGLG00000014496, EPlOGLG00000014532, EPlOGLG00000014620, EPlOGLG00000014679, EPlOGLG00000014746, EPlOGLG00000014834, EPlOGLG00000014929, EPlOGLG00000015038, EPlOGLG00000015043, EPlOGLG00000015353, EPlOGLG00000015526, EPlOGLG00000015533, EPlOGLG00000015583, EPlOGLG00000015584, EPlOGLG00000015598, EPlOGLG00000015601, EPlOGLG00000015613, EPlOGLG00000015698, EPlOGLG00000015730, EPlOGLG00000015776, EPlOGLG00000015863, EPlOGLG00000015914, EPlOGLG00000015937, EPlOGLG00000015942, EPlOGLG00000016060,
EPlOGLG00000016073, EPlOGLG00000016149, EPlOGLG00000016175, EPlOGLG00000016184, EPlOGLG00000016228, EPlOGLG00000016246, EPlOGLG00000016271, EPlOGLG00000016279, EPlOGLG00000016317, EPlOGLG00000016663, EPlOGLG00000016676, EPlOGLG00000016769, EPlOGLG00000016817, EPlOGLG00000016887, EPlOGLG00000016977, EPlOGLG00000017180, EPlOGLG00000017225, EPlOGLG00000017365, EPlOGLG00000017375, EPlOGLG00000017391, EPlOGLG00000017552, EPlOGLG00000017558, EPlOGLG00000017683, EPlOGLG00000017742, EPlOGLG00000017926,
EPlOGLG00000017967, EPlOGLG00000018034, EPlOGLG00000018124, EPlOGLG00000018139, EPlOGLG00000018623, EPlOGLG00000018708, EPlOGLG00000018712, EPlOGLG00000018716, EPlOGLG00000018750, EPlOGLG00000018805, EPlOGLG00000018868, EPlOGLG00000018901, EPlOGLG00000019066, EPlOGLG00000019081, EPlOGLG00000019147, EPlOGLG00000019329, EPlOGLG00000019484, EPlOGLG00000019573, EPlOGLG00000019630, EPlOGLG00000019650, EPlOGLG00000019753, EPlOGLG00000019981, EPlOGLG00000020248, EPlOGLG00000020258, EPlOGLG00000020346,
EPlOGLG00000020551, EPlOGLG00000020584, EPlOGLG00000020648, EPlOGLG00000020767, EPlOGLG00000020787, EPlOGLG00000020830, EPlOGLG00000020845, EPlOGLG00000020887, EPlOGLG00000020910, EPlOGLG00000021032, EPlOGLG00000021066, EPlOGLG00000021195, EPlOGLG00000021294, EPlOGLG00000021327, EPlOGLG00000021349, EPlOGLG00000021440, EPlOGLG00000021692, EPlOGLG00000021754, EPlOGLG00000021783, EPlOGLG00000021900, EPlOGLG00000021941, EPlOGLG00000021968, EPlOGLG00000021977, EPlOGLG00000021997, EPlOGLG00000022069,
EPlOGLG00000022217, EPlOGLG00000022281, EPlOGLG00000022373, EPlOGLG00000022462, EPlOGLG00000022498, EPlOGLG00000022575, EPlOGLG00000022589, EPlOGLG00000022668, EPlOGLG00000022867, EPlOGLG00000022924, EPlOGLG00000022973, EPlOGLG00000023092, EPlOGLG00000023102, EPlOGLG00000023146, EPlOGLG00000023183, EPlOGLG00000023188, EPlOGLG00000023235, EPlOGLG00000023265, EPlOGLG00000023290, EPlOGLG00000023396, EPlOGLG00000023435, EPlOGLG00000023436, EPlOGLG00000023467, EPlOGLG00000023489, EPlOGLG00000023497,
EPlOGLG00000023576, EPlOGLG00000023580, EPlOGLG00000023647, EPlOGLG00000023669, EPlOGLG00000023733, EPlOGLG00000023954, EPlOGLG00000023983, EPlOGLG00000023996, EPlOGLG00000023997, EPlOGLG00000024107, EPlOGLG00000024176, EPlOGLG00000024195, EPlOGLG00000024206, EPlOGLG00000024219, EPlOGLG00000024274, EPlOGLG00000024295, EPlOGLG00000024304, EPlOGLG00000024456, EPlOGLG00000024609, EPlOGLG00000024632, EPlOGLG00000024681, EPlOGLG00000024710, EPlOGLG00000024727, EPlOGLG00000024951, EPlOGLG00000024987,
EPlOGLG00000024999, EPlOGLG00000025011, EPlOGLG00000025116, EPlOGLG00000025272, EPlOGLG00000025328, EPlOGLG00000025333, EPlOGLG00000025539, EPlOGLG00000025612, EPlOGLG00000025739, EPlOGLG00000025755, EPlOGLG00000025851, EPlOGLG00000025858, EPlOGLG00000025960, EPlOGLG00000025994, EPlOGLG00000026004, EPlOGLG00000026011, EPlOGLG00000026026, EPlOGLG00000026082, EPlOGLG00000026236, EPlOGLG00000026473, EPlOGLG00000026521, EPlOGLG00000026553, EPlOGLG00000026556, EPlOGLG00000026574, EPlOGLG00000026696,
EPlOGLG00000026736, EPlOGLG00000026839, EPlOGLG00000027029, EPlOGLG00000027030, EPlOGLG00000027059, EPlOGLG00000027088, EPlOGLG00000027099, EPlOGLG00000027168, EPlOGLG00000027229, EPlOGLG00000027307, EPlOGLG00000027316, EPlOGLG00000027579, EPlOGLG00000027600, EPlOGLG00000027645, EPlOGLG00000027713, EPlOGLG00000027788, EPlOGLG00000027797, EPlOGLG00000027865, EPlOGLG00000027882, EPlOGLG00000027975, EPlOGLG00000028163, EPlOGLG00000028202, EPlOGLG00000028203, EPlOGLG00000028214, EPlOGLG00000028324,
EPlOGLG00000028483, EPlOGLG00000028560, EPlOGLG00000028743, EPlOGLG00000028851, EPlOGLG00000029003, EPlOGLG00000029089, EPlOGLG00000029515, EPlOGLG00000029529, EPlOGLG00000029576, EPlOGLG00000029708, EPlOGLG00000029853, EPlOGLG00000029942, EPlOGLG00000029976, EPlOGLG00000029992, EPlOGLG00000030075, EPlOGLG00000030101, EPlOGLG00000030233, EPlOGLG00000030402, EPlOGLG00000030449, EPlOGLG00000030548, EPlOGLG00000030599, EPlOGLG00000030662, EPlOGLG00000030744, EPlOGLG00000030868, EPlOGLG00000030881,
EPlOGLG00000031040, EPlOGLG00000031172, EPlOGLG00000031291, EPlOGLG00000031389, EPlOGLG00000031453, EPlOGLG00000031473, EPlOGLG00000031553, EPlOGLG00000031560, EPlOGLG00000031580, EPlOGLG00000031835, EPlOGLG00000031861, EPlOGLG00000031865, EPlOGLG00000031871, EPlOGLG00000031872, EPlOGLG00000032032, EPlOGLG00000032034, EPlOGLG00000032231, EPlOGLG00000032259, EPlOGLG00000032303, EPlOGLG00000032464, EPlOGLG00000032487, EPlOGLG00000032495, EPlOGLG00000032503, EPlOGLG00000032505, EPlOGLG00000032513,
EPlOGLG00000032528, EPlOGLG00000032540, EPlOGLG00000032570, EPlOGLG00000032579, EPlOGLG00000032632, EPlOGLG00000032634, EPlOGLG00000032646, EPlOGLG00000032648, EPlOGLG00000032688, EPlOGLG00000032790, EPlOGLG00000032838, EPlOGLG00000032873, EPlOGLG00000032878, EPlOGLG00000032879, EPlOGLG00000032880, EPlOGLG00000032881, EPlOGLG00000032882, EPlOGLG00000032885, EPlOGLG00000032888, EPlOGLG00000032899, EPlOGLG00000033004, EPlOGLG00000033137, EPlOGLG00000033167, EPlOGLG00000033261, EPlOGLG00000033317,
EPlOGLG00000033365, EPlOGLG00000033369, EPlOGLG00000033463, EPlOGLG00000033612, EPlOGLG00000033652, EPlOGLG00000033686, EPlOGLG00000033721, EPlOGLG00000033738, EPlOGLG00000033751, EPlOGLG00000033770, EPlOGLG00000033785, EPlOGLG00000033830, EPlOGLG00000033908, EPlOGLG00000033925, EPlOGLG00000033930, EPlOGLG00000034165, EPlOGLG00000034256, EPlOGLG00000034287, EPlOGLG00000034314, EPlOGLG00000034337, EPlOGLG00000034389, EPlOGLG00000034394, EPlOGLG00000034404, EPlOGLG00000034445, EPlOGLG00000034517,
EPlOGLG00000034637, EPlOGLG00000034638, EPlOGLG00000034731, EPlOGLG00000034878, EPlOGLG00000034941, EPlOGLG00000034942, EPlOGLG00000034944, EPlOGLG00000034947, EPlOGLG00000034981, EPlOGLG00000035046, EPlOGLG00000035156, EPlOGLG00000035196, EPlOGLG00000035307, EPlOGLG00000035313, EPlOGLG00000035324, EPlOGLG00000035378, EPlOGLG00000035435, EPlOGLG00000035501, EPlOGLG00000035568, EPlOGLG00000035663, EPlOGLG00000035685, EPlOGLG00000035735, EPlOGLG00000035744, EPlOGLG00000035954, EPlOGLG00000036079,
EPlOGLG00000036224, EPlOGLG00000036257, EPlOGLG00000036299, EPlOGLG00000036371, EPlOGLG00000036401, EPlOGLG00000036402, EPlOGLG00000036505, EPlOGLG00000036509, EPlOGLG00000036516, EPlOGLG00000036600, EPlOGLG00000036620, EPlOGLG00000036702, EPlOGLG00000036795, EPlOGLG00000036837, EPlOGLG00000036952, EPlOGLG00000037035, EPlOGLG00000037061, EPlOGLG00000037062, EPlOGLG00000037091, EPlOGLG00000037155, EPlOGLG00000037162, EPlOGLG00000037204, EPlOGLG00000037338, EPlOGLG00000037341, EPlOGLG00000037387,
EPlOGLG00000037430, EPlOGLG00000037434, EPlOGLG00000037521, EPlOGLG00000037577, EPlOGLG00000037583, EPlOGLG00000037591, EPlOGLG00000037625, EPlOGLG00000037634, EPlOGLG00000037681, EPlOGLG00000037850, EPlOGLG00000037884, EPlOGLG00000037926, EPlOGLG00000037930, EPlOGLG00000037956, EPlOGLG00000038126, EPlOGLG00000038199, EPlOGLG00000038221, EPlOGLG00000038284, EPlOGLG00000038336, EPlOGLG00000038491, EPlOGLG00000038492, EPlOGLG00000038509, EPlOGLG00000038600, EPlOGLG00000038640, EPlOGLG00000038650,
EPlOGLG00000038656, EPlOGLG00000038657, EPlOGLG00000038681, EPlOGLG00000038831, EPlOGLG00000038832, EPlOGLG00000039029, EPlOGLG00000039055, EPlOGLG00000039142, EPlOGLG00000039245, EPlOGLG00000039327, EPlOGLG00000039627, EPlOGLG00000039664, EPlOGLG00000039682, EPlOGLG00000039685, EPlOGLG00000039770, EPlOGLG00000039788, EPlOGLG00000039807, EPlOGLG00000039928, EPlOGLG00000039935, EPlOGLG00000040104, EPlOGLG00000040226, EPlOGLG00000040302, EPlOGLG00000040332, EPlOGLG00000040354, EPlOGLG00000040360,
EPlOGLG00000040582, EPlOGLG00000040613, EPlOGLG00000040614, EPlOGLG00000040623, EPlOGLG00000040699, EPlOGLG00000040745, EPlOGLG00000040889, EPlOGLG00000041033, EPlOGLG00000041047, EPlOGLG00000041111, G27-6, ORGLA01G0001400, ORGLA01G0003100, ORGLA01G0004400, ORGLA01G0005000, ORGLA01G0005800, ORGLA01G0007200, ORGLA01G0016900, ORGLA01G0021200, ORGLA01G0031900, ORGLA01G0041300, ORGLA01G0043900, ORGLA01G0044100, ORGLA01G0048700, ORGLA01G0048900,
ORGLA01G0053900, ORGLA01G0054100, ORGLA01G0056900, ORGLA01G0070400, ORGLA01G0072600, ORGLA01G0075700, ORGLA01G0079900, ORGLA01G0086300, ORGLA01G0099100, ORGLA01G0100200, ORGLA01G0102200, ORGLA01G0108100, ORGLA01G0110100, ORGLA01G0112400, ORGLA01G0118400, ORGLA01G0121300, ORGLA01G0124800, ORGLA01G0139100, ORGLA01G0143400, ORGLA01G0143700, ORGLA01G0162100, ORGLA01G0163900, ORGLA01G0165200, ORGLA01G0171500, ORGLA01G0171800,
ORGLA01G0175500, ORGLA01G0177400, ORGLA01G0184400, ORGLA01G0188100, ORGLA01G0188600, ORGLA01G0197700, ORGLA01G0199600, ORGLA01G0202200, ORGLA01G0202900, ORGLA01G0203700, ORGLA01G0204200, ORGLA01G0205900, ORGLA01G0222900, ORGLA01G0224800, ORGLA01G0230200, ORGLA01G0238100, ORGLA01G0243700, ORGLA01G0245000, ORGLA01G0246100, ORGLA01G0253200, ORGLA01G0256200, ORGLA01G0260100, ORGLA01G0270800, ORGLA01G0275600, ORGLA01G0275700,
ORGLA01G0278700, ORGLA01G0280700, ORGLA01G0281300, ORGLA01G0281500, ORGLA01G0285100, ORGLA01G0285900, ORGLA01G0291500, ORGLA01G0292300, ORGLA01G0297200, ORGLA01G0298500, ORGLA01G0299800, ORGLA01G0301800, ORGLA01G0306300, ORGLA01G0309300, ORGLA01G0322500, ORGLA01G0325500, ORGLA01G0326300, ORGLA01G0326500, ORGLA01G0329100, ORGLA01G0332500, ORGLA01G0334300, ORGLA01G0334700, ORGLA01G0339200, ORGLA01G0340100, ORGLA01G0346300,
ORGLA01G0348400, ORGLA01G0351200, ORGLA01G0355400, ORGLA01G0357800, ORGLA01G0365800, ORGLA01G0367600, ORGLA01G0384500, ORGLA01G0390700, ORGLA01G0391800, ORGLA01G0398400, ORGLA01G0403600, ORGLA01G0404600, ORGLA01G0405100, ORGLA02G0006000, ORGLA02G0018900, ORGLA02G0032200, ORGLA02G0035200, ORGLA02G0038000, ORGLA02G0049200, ORGLA02G0057900, ORGLA02G0058000, ORGLA02G0061500, ORGLA02G0061600, ORGLA02G0065600, ORGLA02G0072800,
ORGLA02G0073200, ORGLA02G0074200, ORGLA02G0074700, ORGLA02G0077000, ORGLA02G0078200, ORGLA02G0084900, ORGLA02G0087600, ORGLA02G0097300, ORGLA02G0099600, ORGLA02G0103400, ORGLA02G0103700, ORGLA02G0103800, ORGLA02G0103900, ORGLA02G0104500, ORGLA02G0105400, ORGLA02G0106500, ORGLA02G0107300, ORGLA02G0108600, ORGLA02G0119400, ORGLA02G0121300, ORGLA02G0122700, ORGLA02G0124700, ORGLA02G0128300, ORGLA02G0134000, ORGLA02G0135300,
ORGLA02G0143400, ORGLA02G0149200, ORGLA02G0149300, ORGLA02G0151900, ORGLA02G0152500, ORGLA02G0162700, ORGLA02G0166600, ORGLA02G0167500, ORGLA02G0171200, ORGLA02G0177500, ORGLA02G0194200, ORGLA02G0200300, ORGLA02G0206100, ORGLA02G0208300, ORGLA02G0210900, ORGLA02G0212600, ORGLA02G0213900, ORGLA02G0214500, ORGLA02G0215100, ORGLA02G0222600, ORGLA02G0235800, ORGLA02G0240500, ORGLA02G0241500, ORGLA02G0246900, ORGLA02G0248700,
ORGLA02G0264100, ORGLA02G0276300, ORGLA02G0280200, ORGLA02G0280600, ORGLA02G0287300, ORGLA02G0299000, ORGLA02G0303800, ORGLA02G0305900, ORGLA02G0306600, ORGLA02G0313000, ORGLA02G0320000, ORGLA02G0325000, ORGLA02G0325100, ORGLA02G0327400, ORGLA02G0327700, ORGLA02G0330600, ORGLA02G0332500, ORGLA02G0333700, ORGLA02G0336300, ORGLA02G0336400, ORGLA02G0336500, ORGLA02G0341200, ORGLA02G0343800, ORGLA02G0349100, ORGLA02G0355100,
ORGLA02G0359200, ORGLA03G0001000, ORGLA03G0006400, ORGLA03G0011200, ORGLA03G0011600, ORGLA03G0013900, ORGLA03G0018800, ORGLA03G0020000, ORGLA03G0025100, ORGLA03G0031000, ORGLA03G0041200, ORGLA03G0050400, ORGLA03G0051800, ORGLA03G0052400, ORGLA03G0053300, ORGLA03G0056700, ORGLA03G0057600, ORGLA03G0074300, ORGLA03G0083000, ORGLA03G0086100, ORGLA03G0089200, ORGLA03G0090900, ORGLA03G0094700, ORGLA03G0100600, ORGLA03G0105500,
ORGLA03G0106100, ORGLA03G0110500, ORGLA03G0112500, ORGLA03G0113200, ORGLA03G0113300, ORGLA03G0113900, ORGLA03G0115400, ORGLA03G0120400, ORGLA03G0126800, ORGLA03G0130300, ORGLA03G0131800, ORGLA03G0136700, ORGLA03G0140400, ORGLA03G0142600, ORGLA03G0147800, ORGLA03G0148000, ORGLA03G0153100, ORGLA03G0153700, ORGLA03G0153800, ORGLA03G0158900, ORGLA03G0159900, ORGLA03G0160000, ORGLA03G0162200, ORGLA03G0165600, ORGLA03G0165800,
ORGLA03G0165900, ORGLA03G0166100, ORGLA03G0169400, ORGLA03G0169600, ORGLA03G0180000, ORGLA03G0180700, ORGLA03G0181200, ORGLA03G0181600, ORGLA03G0186900, ORGLA03G0187000, ORGLA03G0194900, ORGLA03G0199400, ORGLA03G0200700, ORGLA03G0208900, ORGLA03G0217800, ORGLA03G0223200, ORGLA03G0227900, ORGLA03G0231200, ORGLA03G0231600, ORGLA03G0233600, ORGLA03G0237000, ORGLA03G0242700, ORGLA03G0243200, ORGLA03G0251000, ORGLA03G0252400,
ORGLA03G0252700, ORGLA03G0256900, ORGLA03G0259300, ORGLA03G0260300, ORGLA03G0265500, ORGLA03G0268300, ORGLA03G0274000, ORGLA03G0274200, ORGLA03G0276900, ORGLA03G0280200, ORGLA03G0281700, ORGLA03G0301100, ORGLA03G0311500, ORGLA03G0327800, ORGLA03G0328200, ORGLA03G0334900, ORGLA03G0335200, ORGLA03G0336600, ORGLA03G0341400, ORGLA03G0347000, ORGLA03G0355800, ORGLA03G0357300, ORGLA03G0370300, ORGLA03G0370400, ORGLA03G0377400,
ORGLA03G0380200, ORGLA03G0383200, ORGLA03G0384100, ORGLA03G0388100, ORGLA03G0388200, ORGLA03G0388500, ORGLA03G0390000, ORGLA03G0390800, ORGLA03G0390900, ORGLA03G0404400, ORGLA03G0409000, ORGLA03G0409800, ORGLA03G0412100, ORGLA03G0416600, ORGLA04G0001600, ORGLA04G0004800, ORGLA04G0004900, ORGLA04G0006800, ORGLA04G0012900, ORGLA04G0020300, ORGLA04G0027200, ORGLA04G0039100, ORGLA04G0045400, ORGLA04G0057600, ORGLA04G0060200,
ORGLA04G0063800, ORGLA04G0066400, ORGLA04G0070500, ORGLA04G0077500, ORGLA04G0078800, ORGLA04G0082700, ORGLA04G0086500, ORGLA04G0086600, ORGLA04G0109700, ORGLA04G0111900, ORGLA04G0112500, ORGLA04G0115500, ORGLA04G0117800, ORGLA04G0118600, ORGLA04G0123800, ORGLA04G0136600, ORGLA04G0152400, ORGLA04G0153300, ORGLA04G0154500, ORGLA04G0158300, ORGLA04G0167000, ORGLA04G0169100, ORGLA04G0170800, ORGLA04G0173000, ORGLA04G0175000,
ORGLA04G0177500, ORGLA04G0185000, ORGLA04G0193200, ORGLA04G0202400, ORGLA04G0212400, ORGLA04G0217600, ORGLA04G0218700, ORGLA04G0225800, ORGLA04G0227400, ORGLA04G0233200, ORGLA04G0235000, ORGLA04G0240200, ORGLA04G0244100, ORGLA04G0247200, ORGLA04G0249300, ORGLA04G0252900, ORGLA04G0253500, ORGLA04G0254200, ORGLA04G0267000, ORGLA04G0273200, ORGLA04G0278400, ORGLA04G0281200, ORGLA05G0006700, ORGLA05G0008100, ORGLA05G0013800,
ORGLA05G0016600, ORGLA05G0018200, ORGLA05G0021300, ORGLA05G0023600, ORGLA05G0029000, ORGLA05G0034300, ORGLA05G0036500, ORGLA05G0036700, ORGLA05G0039600, ORGLA05G0053200, ORGLA05G0054400, ORGLA05G0055400, ORGLA05G0057800, ORGLA05G0061400, ORGLA05G0066900, ORGLA05G0067100, ORGLA05G0075100, ORGLA05G0077300, ORGLA05G0094400, ORGLA05G0096900, ORGLA05G0098000, ORGLA05G0100000, ORGLA05G0102000, ORGLA05G0104300, ORGLA05G0109200,
ORGLA05G0109400, ORGLA05G0111100, ORGLA05G0111600, ORGLA05G0112900, ORGLA05G0115100, ORGLA05G0116900, ORGLA05G0119100, ORGLA05G0124900, ORGLA05G0125100, ORGLA05G0126200, ORGLA05G0127700, ORGLA05G0128200, ORGLA05G0130800, ORGLA05G0140300, ORGLA05G0144000, ORGLA05G0145600, ORGLA05G0145700, ORGLA05G0146000, ORGLA05G0148000, ORGLA05G0149600, ORGLA05G0149900, ORGLA05G0154100, ORGLA05G0154500, ORGLA05G0164700, ORGLA05G0173900,
ORGLA05G0177300, ORGLA05G0178300, ORGLA05G0179300, ORGLA05G0183500, ORGLA05G0185200, ORGLA05G0189400, ORGLA05G0191000, ORGLA05G0195500, ORGLA05G0197400, ORGLA05G0198400, ORGLA05G0199200, ORGLA05G0201700, ORGLA05G0213500, ORGLA05G0214300, ORGLA05G0227200, ORGLA05G0227600, ORGLA05G0235300, ORGLA05G0236000, ORGLA05G0237900, ORGLA06G0000600, ORGLA06G0011100, ORGLA06G0011700, ORGLA06G0014600, ORGLA06G0020100, ORGLA06G0021400,
ORGLA06G0030400, ORGLA06G0039300, ORGLA06G0046600, ORGLA06G0046900, ORGLA06G0048200, ORGLA06G0050600, ORGLA06G0050800, ORGLA06G0052400, ORGLA06G0052600, ORGLA06G0055200, ORGLA06G0057000, ORGLA06G0063200, ORGLA06G0068200, ORGLA06G0068300, ORGLA06G0074600, ORGLA06G0078300, ORGLA06G0080500, ORGLA06G0081700, ORGLA06G0087100, ORGLA06G0088400, ORGLA06G0089900, ORGLA06G0095300, ORGLA06G0098100, ORGLA06G0099200, ORGLA06G0099500,
ORGLA06G0105400, ORGLA06G0105600, ORGLA06G0118300, ORGLA06G0119400, ORGLA06G0125400, ORGLA06G0127700, ORGLA06G0129000, ORGLA06G0135400, ORGLA06G0136600, ORGLA06G0142800, ORGLA06G0150900, ORGLA06G0151300, ORGLA06G0154400, ORGLA06G0157800, ORGLA06G0159800, ORGLA06G0161700, ORGLA06G0162400, ORGLA06G0165700, ORGLA06G0166800, ORGLA06G0167600, ORGLA06G0168100, ORGLA06G0168200, ORGLA06G0170900, ORGLA06G0171300, ORGLA06G0171600,
ORGLA06G0178000, ORGLA06G0179100, ORGLA06G0181200, ORGLA06G0187000, ORGLA06G0189100, ORGLA06G0193900, ORGLA06G0201800, ORGLA06G0202900, ORGLA06G0211200, ORGLA06G0212600, ORGLA06G0227100, ORGLA06G0228600, ORGLA06G0229700, ORGLA06G0234700, ORGLA06G0235700, ORGLA06G0239300, ORGLA06G0257400, ORGLA06G0286700, ORGLA06G0290400, ORGLA06G0292100, ORGLA06G0296100, ORGLA06G0298400, ORGLA06G0299700, ORGLA07G0002200, ORGLA07G0023400,
ORGLA07G0028700, ORGLA07G0032200, ORGLA07G0032600, ORGLA07G0037100, ORGLA07G0038400, ORGLA07G0045900, ORGLA07G0050800, ORGLA07G0071000, ORGLA07G0074300, ORGLA07G0076600, ORGLA07G0079900, ORGLA07G0085900, ORGLA07G0087800, ORGLA07G0089400, ORGLA07G0097400, ORGLA07G0098500, ORGLA07G0101700, ORGLA07G0103100, ORGLA07G0106100, ORGLA07G0118600, ORGLA07G0122400, ORGLA07G0127500, ORGLA07G0129600, ORGLA07G0132200, ORGLA07G0133000,
ORGLA07G0133100, ORGLA07G0142500, ORGLA07G0144400, ORGLA07G0149200, ORGLA07G0149700, ORGLA07G0154200, ORGLA07G0154900, ORGLA07G0157400, ORGLA07G0159000, ORGLA07G0160300, ORGLA07G0164600, ORGLA07G0165500, ORGLA07G0166100, ORGLA07G0171600, ORGLA07G0175200, ORGLA07G0176400, ORGLA07G0180600, ORGLA07G0181600, ORGLA07G0188600, ORGLA07G0191900, ORGLA07G0192100, ORGLA07G0196000, ORGLA07G0196100, ORGLA07G0196200, ORGLA07G0198900,
ORGLA07G0199900, ORGLA07G0200200, ORGLA07G0220700, ORGLA07G0224900, ORGLA07G0230300, ORGLA07G0255600, ORGLA07G0256000, ORGLA07G0257500, ORGLA07G0260600, ORGLA08G0005100, ORGLA08G0008500, ORGLA08G0017700, ORGLA08G0018100, ORGLA08G0019500, ORGLA08G0020000, ORGLA08G0022400, ORGLA08G0023800, ORGLA08G0028500, ORGLA08G0028900, ORGLA08G0030200, ORGLA08G0032000, ORGLA08G0035500, ORGLA08G0039300, ORGLA08G0043100, ORGLA08G0048000,
ORGLA08G0048600, ORGLA08G0049700, ORGLA08G0058600, ORGLA08G0059400, ORGLA08G0064300, ORGLA08G0066200, ORGLA08G0067700, ORGLA08G0069600, ORGLA08G0074400, ORGLA08G0074500, ORGLA08G0080600, ORGLA08G0083400, ORGLA08G0086500, ORGLA08G0091400, ORGLA08G0091700, ORGLA08G0092900, ORGLA08G0096700, ORGLA08G0096900, ORGLA08G0097000, ORGLA08G0103400, ORGLA08G0110400, ORGLA08G0110500, ORGLA08G0111900, ORGLA08G0116100, ORGLA08G0124900,
ORGLA08G0127500, ORGLA08G0130700, ORGLA08G0138400, ORGLA08G0138900, ORGLA08G0141000, ORGLA08G0144300, ORGLA08G0144500, ORGLA08G0145000, ORGLA08G0147100, ORGLA08G0152200, ORGLA08G0152600, ORGLA08G0156200, ORGLA08G0160000, ORGLA08G0163900, ORGLA08G0175400, ORGLA08G0178200, ORGLA08G0182700, ORGLA08G0184400, ORGLA08G0185300, ORGLA08G0185800, ORGLA08G0191300, ORGLA08G0196400, ORGLA08G0197500, ORGLA08G0198800, ORGLA08G0212700,
ORGLA08G0216900, ORGLA08G0218400, ORGLA08G0225600, ORGLA08G0226000, ORGLA09G0006700, ORGLA09G0007800, ORGLA09G0009000, ORGLA09G0022000, ORGLA09G0023200, ORGLA09G0025000, ORGLA09G0026200, ORGLA09G0035400, ORGLA09G0038600, ORGLA09G0048500, ORGLA09G0048600, ORGLA09G0059400, ORGLA09G0067100, ORGLA09G0068500, ORGLA09G0070700, ORGLA09G0073000, ORGLA09G0082900, ORGLA09G0084600, ORGLA09G0086300, ORGLA09G0088000, ORGLA09G0097300,
ORGLA09G0100800, ORGLA09G0102100, ORGLA09G0102600, ORGLA09G0104500, ORGLA09G0106300, ORGLA09G0112400, ORGLA09G0117300, ORGLA09G0119400, ORGLA09G0120100, ORGLA09G0120400, ORGLA09G0124300, ORGLA09G0125800, ORGLA09G0133900, ORGLA09G0134400, ORGLA09G0139500, ORGLA09G0141900, ORGLA09G0144900, ORGLA09G0152100, ORGLA09G0153400, ORGLA09G0162100, ORGLA09G0162500, ORGLA09G0171000, ORGLA09G0173000, ORGLA09G0180200, ORGLA09G0181000,
ORGLA09G0181900, ORGLA09G0183400, ORGLA10G0001600, ORGLA10G0005200, ORGLA10G0008600, ORGLA10G0009700, ORGLA10G0015900, ORGLA10G0027400, ORGLA10G0033900, ORGLA10G0034000, ORGLA10G0041700, ORGLA10G0045600, ORGLA10G0048300, ORGLA10G0050200, ORGLA10G0055500, ORGLA10G0059200, ORGLA10G0061100, ORGLA10G0062200, ORGLA10G0071800, ORGLA10G0072500, ORGLA10G0073600, ORGLA10G0080500, ORGLA10G0083400, ORGLA10G0090800, ORGLA10G0094500,
ORGLA10G0099600, ORGLA10G0099800, ORGLA10G0101800, ORGLA10G0103300, ORGLA10G0108200, ORGLA10G0112200, ORGLA10G0113500, ORGLA10G0115500, ORGLA10G0119100, ORGLA10G0120100, ORGLA10G0120200, ORGLA10G0121400, ORGLA10G0123700, ORGLA10G0128900, ORGLA10G0129500, ORGLA10G0135900, ORGLA10G0136400, ORGLA10G0139200, ORGLA10G0139600, ORGLA10G0144700, ORGLA10G0145900, ORGLA10G0165300, ORGLA11G0001500, ORGLA11G0010800, ORGLA11G0015800,
ORGLA11G0017100, ORGLA11G0017200, ORGLA11G0017600, ORGLA11G0021400, ORGLA11G0031900, ORGLA11G0034100, ORGLA11G0034800, ORGLA11G0035800, ORGLA11G0038300, ORGLA11G0046200, ORGLA11G0047500, ORGLA11G0060400, ORGLA11G0071500, ORGLA11G0072700, ORGLA11G0073200, ORGLA11G0077300, ORGLA11G0080600, ORGLA11G0110400, ORGLA11G0118300, ORGLA11G0121500, ORGLA11G0123000, ORGLA11G0124700, ORGLA11G0136600, ORGLA11G0146400, ORGLA11G0151500,
ORGLA11G0151700, ORGLA11G0162200, ORGLA11G0165000, ORGLA11G0167900, ORGLA11G0173100, ORGLA11G0173800, ORGLA11G0185100, ORGLA11G0185700, ORGLA11G0201200, ORGLA11G0206500, ORGLA11G0220200, ORGLA11G0220300, ORGLA11G0221500, ORGLA11G0223400, ORGLA12G0005300, ORGLA12G0013200, ORGLA12G0013300, ORGLA12G0016600, ORGLA12G0019800, ORGLA12G0023000, ORGLA12G0028700, ORGLA12G0030800, ORGLA12G0040400, ORGLA12G0042500, ORGLA12G0044100,
ORGLA12G0045100, ORGLA12G0049900, ORGLA12G0051700, ORGLA12G0054100, ORGLA12G0055500, ORGLA12G0056400, ORGLA12G0061800, ORGLA12G0064400, ORGLA12G0066000, ORGLA12G0067800, ORGLA12G0070000, ORGLA12G0073400, ORGLA12G0076100, ORGLA12G0080700, ORGLA12G0090500, ORGLA12G0092200, ORGLA12G0093000, ORGLA12G0111200, ORGLA12G0127200, ORGLA12G0133100, ORGLA12G0133600, ORGLA12G0134000, ORGLA12G0147400, ORGLA12G0149100, ORGLA12G0150000,
ORGLA12G0158900, ORGLA12G0178900, ORGLA12G0180500, ORGLA12G0192900, ORGLA12G0197900, ORGLA12G0202100, ORGLA12G0203000, ORGLA12G0204300
